Path2Models BMID000000141690: Terpenoid backbone biosynthesis
Organism: Photorhabdus luminescens subsp. laumondii (strain TT01)
16 reactions and 13 genes.
The model assigns no subsystems; reactions are grouped by the KEGG pathway of their KEGG reaction, so a group may be only a fragment of its pathway. Arrows are two-way because the pipeline did not curate directions.

- H(+) + pyruvate + D-glyceraldehyde 3-phosphate <=> CO(2) + 1-deoxy-D-xylulose 5-phosphate(2-) in the intracellular. 1-Deoxy-D-xylulose-5-phosphate pyruvate-lyase (carboxylating) (EC 2.2.1.7), encoded by plu3887.
- H(+) + NADPH + 1-deoxy-D-xylulose 5-phosphate(2-) <=> 2-C-methyl-D-erythritol 4-phosphate(2-) + NADP(+) in the intracellular. 1-Deoxy-D-xylulose-5-phosphate isomeroreductase (EC 1.1.1.267), encoded by plu0676.
- H(+) + diphosphate(3-) + 4-CDP-2-C-methyl-D-erythritol(2-) <=> H(+) + 2-C-methyl-D-erythritol 4-phosphate(2-) + CTP(3-) in the intracellular. CTP: 2-C-Methyl-D-erythritol 4-phosphate cytidylyltransferase (EC 2.7.7.60), encoded by plu0713.
- Dimethylallyl diphosphate + H2O + NADP(+) <=> H(+) + NADPH + 1-hydroxy-2-methyl-2-(E)-butenyl 4-diphosphate in the intracellular. dimethyallyl diphosphate:NADP+ oxidoreductase (EC 1.17.1.2), encoded by plu0594.
- H(+) + 2-C-methyl-D-erythritol 2,4-cyclic diphosphate(2-) + 2 reduced ferredoxin <=> 2 oxidized ferredoxin + H2O + 1-hydroxy-2-methyl-2-(E)-butenyl 4-diphosphate in the intracellular. (E)-4-hydroxy-3-methylbut-2-en-1-yl-diphosphate:oxidized ferredoxin oxidoreductase (hydrating) (EC 1.17.7.1), encoded by plu1376.
- Dimethylallyl diphosphate + H2O + NAD(+) <=> H(+) + NADH(2-) + 1-hydroxy-2-methyl-2-(E)-butenyl 4-diphosphate in the intracellular. R08210 (EC 1.17.1.2), encoded by plu0594.
- H2O + NADP(+) + Isopentenyl diphosphate <=> H(+) + NADPH + 1-hydroxy-2-methyl-2-(E)-butenyl 4-diphosphate in the intracellular. isopentenyl-diphosphate:NAD(P)+ oxidoreductase (EC 1.17.1.2), encoded by plu0594.
- H2O + NAD(+) + Isopentenyl diphosphate <=> H(+) + NADH(2-) + 1-hydroxy-2-methyl-2-(E)-butenyl 4-diphosphate in the intracellular. isopentenyl-diphosphate:NAD+ oxidoreductase (EC 1.17.1.2), encoded by plu0594.
- H(+) + 4-CDP-2-C-methyl-D-erythritol 2-phosphate + ADP <=> 4-CDP-2-C-methyl-D-erythritol(2-) + ATP in the intracellular. ATP:4-(Cytidine 5'-diphospho)-2-C-methyl-D-erythritol 2-phosphotransferase (EC 2.7.1.148), encoded by plu2067.
- 4-CDP-2-C-methyl-D-erythritol 2-phosphate <=> 2-C-methyl-D-erythritol 2,4-cyclic diphosphate(2-) + CMP in the intracellular. 2-Phospho-4-(cytidine 5'-diphospho)-2-C-methyl-D-erythritol CMP-lyase (cyclizing) (EC 4.6.1.12), encoded by plu0714.
- Dimethylallyl diphosphate <=> Isopentenyl diphosphate in the intracellular. Isopentenyl-diphosphate delta3-delta2-isomerase (EC 5.3.3.2), encoded by plu3365 or plu3987.
- Dimethylallyl diphosphate + Isopentenyl diphosphate <=> Geranyl diphosphate + diphosphate(3-) in the intracellular. GPPSYN-RXN (EC 2.5.1.1, 2.5.1.10, 2.5.1.29), encoded by plu3886 or plu4337.
- Geranyl diphosphate + Isopentenyl diphosphate <=> diphosphate(3-) + Farnesyl diphosphate in the intracellular. Geranyl-diphosphate:isopentenyl-diphosphate geranyltrans-transferase (EC 2.5.1.1, 2.5.1.10, 2.5.1.29), encoded by plu3886 or plu4337.
- Farnesyl diphosphate + 8 Isopentenyl diphosphate <=> 8 diphosphate(3-) + Undecaprenyl diphosphate in the intracellular. (2E,6E)-farnesyl-diphosphate:isopentenyl-diphosphate cistransferase (adding 8 isopentenyl units) (EC 2.5.1.31), encoded by plu0677.
- Farnesyl diphosphate + Isopentenyl diphosphate <=> diphosphate(3-) + Geranylgeranyl diphosphate in the intracellular. trans,trans-Farnesyl-diphosphate:isopentenyl-diphosphate farnesyltranstransferase (EC 2.5.1.29), encoded by plu4337.
- Farnesyl diphosphate + 5 Isopentenyl diphosphate <=> 5 diphosphate(3-) + all-trans-Octaprenyl diphosphate in the intracellular. (2E,6E)-farnesyl-diphosphate:isopentenyl-diphosphate farnesyltranstransferase (adding 5 isopentenyl units) (EC 2.5.1.90), encoded by plu4543.